Tetrahydrofolate interconversion in Nitrosomonas nitrosa

Class: One-carbon metabolism. Proteins placed by automatic annotation (unreviewed entries).

Member: glycine hydroxymethyltransferase (EC 2.1.2.1). Genes: glyA (SAMN05421880_10137, A0A1I4KTJ4)
  (6R)-5,10-methylene-5,6,7,8-tetrahydrofolate + glycine + H2O = (6S)-5,6,7,8-tetrahydrofolate + L-serine [RHEA:15481]
Member: methylenetetrahydrofolate reductase (NADH) (EC 1.5.1.54); methylenetetrahydrofolate reductase [NAD(P)H] (EC 1.5.1.20). Genes: SAMN05421880_101138 (A0A1I4L2I2)
  (6S)-5-methyl-5,6,7,8-tetrahydrofolate + NAD(+) = (6R)-5,10-methylene-5,6,7,8-tetrahydrofolate + NADH + H(+) [RHEA:19821]
Member: formate--tetrahydrofolate ligase (EC 6.3.4.3). Genes: fhs (SAMN05421880_10566, A0A1I4MSE9)
  (6S)-5,6,7,8-tetrahydrofolate + formate + ATP = (6R)-10-formyltetrahydrofolate + ADP + phosphate [RHEA:20221]
Member: methenyltetrahydrofolate cyclohydrolase (EC 3.5.4.9); methylenetetrahydrofolate dehydrogenase (NADP(+)) (EC 1.5.1.5). Genes: folD (SAMN05421880_13515, A0A1I4TV42)
  (6R)-5,10-methenyltetrahydrofolate + H2O = (6R)-10-formyltetrahydrofolate + H(+) [RHEA:23700]
  (6R)-5,10-methylene-5,6,7,8-tetrahydrofolate + NADP(+) = (6R)-5,10-methenyltetrahydrofolate + NADPH [RHEA:22812]
